EMBL GEMs Sagittula stellata E 37: Histidine metabolism
Organism: Sagittula stellata E 37
11 reactions and 14 genes.
The model file names no subsystems; reactions are grouped by the subsystem or pathway that their identifiers have in BiGG, VMH, KEGG or MetaCyc, so a group may be only a fragment of its pathway.

- H2O + N-Formyl-L-glutamate => Formate + L-Glutamate + 2 H+ in the cytosol. N-Formyl-L-glutamate amidohydrolase (EC 3.5.1.68), encoded by WP_005859168.1.
- L-Glutamate + 3-(Imidazol-4-yl)-2-oxopropyl phosphate => 2-Oxoglutarate + L-Histidinol phosphate in the cytosol. Histidinol-phosphate transaminase (EC 2.6.1.9), encoded by WP_005858369.1 or WP_005863757.1.
- H2O + L-Histidinol phosphate => L-Histidinol + Phosphate in the cytosol. Histidinol-phosphatase (EC 3.1.3.15), encoded by WP_005863704.1.
- H2O + L-Histidinol + 2 Nicotinamide adenine dinucleotide => 3 H+ + L-Histidine + 2 Nicotinamide adenine dinucleotide - reduced in the cytosol. Histidinol dehydrogenase (EC 1.1.1.23), encoded by WP_005856649.1 or WP_005861267.1.
- ATP + Alpha-D-Ribose 5-phosphate <=> AMP + H+ + 5-Phospho-alpha-D-ribose 1-diphosphate in the cytosol. Phosphoribosylpyrophosphate synthetase (EC 2.7.6.1), encoded by WP_005855020.1.
- ATP + 5-Phospho-alpha-D-ribose 1-diphosphate => Diphosphate + 1-(5-Phosphoribosyl)-ATP in the cytosol. ATP phosphoribosyltransferase (EC 2.4.2.17), encoded by WP_005855307.1.
- H2O + 1-(5-Phosphoribosyl)-ATP => H+ + Diphosphate + 1-(5-Phosphoribosyl)-AMP in the cytosol. Phosphoribosyl-ATP pyrophosphatase (EC 3.6.1.31), encoded by WP_005856301.1 or WP_005857711.1.
- H2O + 1-(5-Phosphoribosyl)-AMP => 1-(5-Phosphoribosyl)-5-[(5-phosphoribosylamino)methylideneamino]imidazole-4-carboxamide in the cytosol. Phosphoribosyl-AMP cyclohydrolase (EC 3.5.4.19), encoded by WP_005856301.1 or WP_005857711.1.
- 1-(5-Phosphoribosyl)-5-[(5-phosphoribosylamino)methylideneamino]imidazole-4-carboxamide <=> 5-[(5-phospho-1-deoxyribulos-1-ylamino)methylideneamino]-1-(5-phosphoribosyl)imidazole-4-carboxamide in the cytosol. 1-(5-phosphoribosyl)-5-[(5-phosphoribosylamino)methylideneamino)imidazole-4-carboxamide isomerase (EC 5.3.1.16), encoded by WP_005856292.1.
- L-Glutamine + 5-[(5-phospho-1-deoxyribulos-1-ylamino)methylideneamino]-1-(5-phosphoribosyl)imidazole-4-carboxamide => 5-Amino-1-(5-Phospho-D-ribosyl)imidazole-4-carboxamide + D-erythro-1-(Imidazol-4-yl)glycerol 3-phosphate + L-Glutamate + H+ in the cytosol. Imidazole-glycerol-3-phosphate synthase (EC 4.1.3.-), encoded by WP_005856287.1 and WP_005856297.1.
- D-erythro-1-(Imidazol-4-yl)glycerol 3-phosphate => H2O + 3-(Imidazol-4-yl)-2-oxopropyl phosphate in the cytosol. Imidazoleglycerol-phosphate dehydratase (EC 4.2.1.19), encoded by WP_005856282.1.